L-isoleucine biosynthesis in Clostridium paraputrificum

Class: Amino-acid biosynthesis. Proteins placed by automatic annotation (unreviewed entries).

Sub-pathway: 2-oxobutanoate from L-threonine
Step 1 of 1: threonine ammonia-lyase (EC 4.3.1.19). Genes: CP373A1_00550 (A0A174A230)
  L-threonine = 2-oxobutanoate + NH4(+) [RHEA:22108]

Sub-pathway: 2-oxobutanoate from pyruvate
Step 1 of 3: (R)-citramalate synthase (EC 2.3.3.21). Genes: CP373A1_14040 (A0A1B8RLZ4)
  pyruvate + acetyl-CoA + H2O = (3R)-citramalate + CoA + H(+) [RHEA:19045]

Sub-pathway: L-isoleucine from 2-oxobutanoate
Step 1 of 4: acetolactate synthase (EC 2.2.1.6). Genes: CP373A1_14045 (A0A174WJT9), CP373A1_14015 (A0A1B8RLQ7)
  2 pyruvate + H(+) = (2S)-2-acetolactate + CO2 [RHEA:25249]
Step 2 of 4: ketol-acid reductoisomerase (NADP(+)) (EC 1.1.1.86); ketol-acid reductoisomerase [NAD(P)(+)] (EC 1.1.1.383). Genes: ilvC (CP373A1_14010, A0A174WSR4)
  (2R)-2,3-dihydroxy-3-methylbutanoate + NADP(+) = (2S)-2-acetolactate + NADPH + H(+) [RHEA:22068]
  (2R,3R)-2,3-dihydroxy-3-methylpentanoate + NADP(+) = (S)-2-ethyl-2-hydroxy-3-oxobutanoate + NADPH + H(+) [RHEA:13493]
Step 3 of 4: dihydroxy-acid dehydratase (EC 4.2.1.9). Genes: ilvD (CP373A1_14020, A0A1B8RLL1)
  (2R)-2,3-dihydroxy-3-methylbutanoate = 3-methyl-2-oxobutanoate + H2O [RHEA:24809]
  (2R,3R)-2,3-dihydroxy-3-methylpentanoate = (S)-3-methyl-2-oxopentanoate + H2O [RHEA:27694]
Step 4 of 4: branched-chain-amino-acid transaminase (EC 2.6.1.42). Genes: CP373A1_06850 (A0A174C688)
  L-leucine + 2-oxoglutarate = 4-methyl-2-oxopentanoate + L-glutamate [RHEA:18321]
  L-valine + 2-oxoglutarate = 3-methyl-2-oxobutanoate + L-glutamate [RHEA:24813]
  L-isoleucine + 2-oxoglutarate = (S)-3-methyl-2-oxopentanoate + L-glutamate [RHEA:24801]
